Organism: Erwinia typographi. Proteins placed by automatic annotation (unreviewed entries).

Sub-pathway: UDP from UMP (UMPK route)
Step 1 of 1: UMP kinase (EC 2.7.4.22). Genes: pyrH (NG99_24570, A0A0A3ZM32)
  UMP + ATP = UDP + ADP [RHEA:24400]

Sub-pathway: CTP from UDP
Step 2 of 2: CTP synthase (glutamine hydrolyzing) (EC 6.3.4.2). Genes: NG99_20385 (A0A0A3YTI1), NG99_12125 (A0A0A3Z6K9)
  UTP + L-glutamine + ATP + H2O = CTP + L-glutamate + ADP + phosphate + 2 H(+) [RHEA:26426]
Step 2 of 2: CTP synthase (glutamine hydrolyzing) (EC 6.3.4.2). Genes: pyrG (NG99_11540, A0A0A3Z6K4)
  UTP + L-glutamine + ATP + H2O = CTP + L-glutamate + ADP + phosphate + 2 H(+) [RHEA:26426]
  L-glutamine + H2O = L-glutamate + NH4(+) [RHEA:15889]
  UTP + NH4(+) + ATP = CTP + ADP + phosphate + 2 H(+) [RHEA:16597]

Pathway: CTP biosynthesis via de novo pathway (pyrimidine metabolism) in Erwinia typographi.
